Thiamine metabolism in Acidovorax sp. (strain JS42)
Subsystem of Path2Models BMID000000140574, a genome-scale metabolic model of Acidovorax sp. (strain JS42). It holds 11 reactions and 13 genes.
The model assigns no subsystems; reactions are grouped by the KEGG pathway of their KEGG reaction, so a group may be only a fragment of its pathway. Arrows are two-way because the pipeline did not curate directions.

reaction | equation | compartment | EC | gene rule | PMID
MNXR17317_i: glycine oxidase | 2-iminoacetate <=> glycine | intracellular | 1.4.3.19 | Ajs_1786 | -
MNXR48815_i: L-cysteine:[ThiI] sulfurtransferase | L-cysteine zwitterion + [Enzyme]-cysteine <=> L-alanine zwitterion + [Enzyme]-S-sulfanylcysteine | intracellular | 2.8.1.7 | Ajs_2144 or Ajs_2851 | -
MNXR55840_i: ATP:4-amino-2-methyl-5-phosphomethylpyrimidine phosphotransferase | 2-Methyl-4-amino-5-hydroxymethylpyrimidine diphosphate + ADP <=> ATP + 4-amino-2-methyl-5-phosphonatomethylpyrimidine(2-) | intracellular | 2.7.4.7 | Ajs_1787 or Ajs_3580 or MetaCyc_GHWE_1810_MONOMER | -
MNXR2985_i: ATP:4-amino-5-hydroxymethyl-2-methylpyrimidine 5-phosphotransferase | H(+) + ADP + 4-amino-2-methyl-5-phosphonatomethylpyrimidine(2-) <=> ATP + 4-amino-5-hydroxymethyl-2-methylpyrimidine | intracellular | 2.7.1.49 | Ajs_1787 or Ajs_3580 or MetaCyc_GHWE_1810_MONOMER | -
MNXR15334_i: R03472 | 4-amino-5-hydroxymethyl-2-methylpyrimidine <=> 5-amino-1-(5-phosphonato-D-ribosyl)imidazol-3-ium | intracellular | - | Ajs_3661 | -
MNXR55960_i: 2-methyl-4-amino-5-hydroxymethylpyrimidine-diphosphate:4-methyl-5-(2-phosphoethyl)-thiazole 2-methyl-4-aminopyridine-5-methenyltransferase | H(+) + 2-Methyl-4-amino-5-hydroxymethylpyrimidine diphosphate + 4-methyl-5-(2-phosphonatooxyethyl)thiazole(2-) <=> diphosphate(3-) + thiamine(1+) monophosphate(2-) | intracellular | 2.5.1.3 | Ajs_1783 or MetaCyc_GHWE_1806_MONOMER | -
MNXR55959_i: ATP:thiamin-phosphate phosphotransferase | ATP + thiamine(1+) monophosphate(2-) <=> ADP + Thiamine diphosphate | intracellular | 2.7.4.16 | Ajs_0356 or MetaCyc_GHWE_357_MONOMER | -
MNXR55934_i: Thiamin diphosphate phosphohydrolase | H2O + Thiamine diphosphate <=> H(+) + thiamine(1+) monophosphate(2-) + phosphate | intracellular | 3.6.1.15 | Ajs_0356 | -
MNXR1819_i: 1-Deoxy-D-xylulose-5-phosphate pyruvate-lyase (carboxylating) | H(+) + pyruvate + D-glyceraldehyde 3-phosphate <=> CO(2) + 1-deoxy-D-xylulose 5-phosphate(2-) | intracellular | 2.2.1.7 | Ajs_1038 or MetaCyc_GHWE_1045_MONOMER | -
MNXR2946_i: ATP:4-methyl-5-(2-hydroxyethyl)-thiazole 2-phosphotransferase | H(+) + ADP + 4-methyl-5-(2-phosphonatooxyethyl)thiazole(2-) <=> ATP + 5-(2-hydroxyethyl)-4-methylthiazole | intracellular | 2.7.1.50 | - | -
MNXR19154_i: 2-(2-carboxy-4-methylthiazol-5-yl)ethyl phosphate isomerase | 2-(2-carboxy-4-methylthiazol-5-yl)ethyl phosphate <=> (R,Z)- 2-(2-carboxy-4-methylthiazol-5(2H)-ylidene)ethyl phosphate | intracellular | 5.3.99.10 | - | -